EMBL GEMs Methylococcus capsulatus str Bath: Tyrosine metabolism
Organism: Methylococcus capsulatus str Bath
3 reactions and 1 gene.
The model file names no subsystems; reactions are grouped by the subsystem or pathway that their identifiers have in BiGG, VMH, KEGG or MetaCyc, so a group may be only a fragment of its pathway.

1. 4 carboxy 2 hydroxymuconate 6 semialdehyde dehydrogenase, EC 1.2.1.60
   H2O + NAD+ + 2-Hydroxy-5-carboxymethylmuconate-Semialdehyde => 2 H+ + NADH + 5-Carboxymethyl-2-hydroxymuconate  (cytosol)

2. 5 carboxymethyl 2 hydroxymuconate delta isomerase, EC 5.3.3.10
   5-Carboxymethyl-2-hydroxymuconate => 5-Carboxy-2-oxohept-3-enedioate  (cytosol)

3. 2-hydroxyhepta-2,4-diene-1,7-dioate isomerase
   2-Hydroxyhepta-2-4-dienedioate <=> 2-Oxohept-3-ene-1,7-dioate  (cytosol)
   Genes: WP_010959627.1